Glycine biosynthesis in Spirosoma agri

Class: Amino-acid biosynthesis. Proteins placed by automatic annotation (unreviewed entries).

Sub-pathway: glycine from L-serine
Step 1 of 1: glycine hydroxymethyltransferase (EC 2.1.2.1). Genes: glyA (GK091_18175, A0A6M0IKL0)
  (6R)-5,10-methylene-5,6,7,8-tetrahydrofolate + glycine + H2O = (6S)-5,6,7,8-tetrahydrofolate + L-serine [RHEA:15481]
